Organism: Desulfacinum hydrothermale DSM 13146. Proteins placed by automatic annotation (unreviewed entries).

Member: phosphatidylglycerol--prolipoprotein diacylglyceryl transferase (EC 2.5.1.145). Genes: lgt (SAMN02746041_02108, A0A1W1XLW9)
  L-cysteinyl-[prolipoprotein] + a 1,2-diacyl-sn-glycero-3-phospho-(1'-sn-glycerol) = an S-1,2-diacyl-sn-glyceryl-L-cysteinyl-[prolipoprotein] + sn-glycerol 1-phosphate + H(+) [RHEA:56712]

Pathway: lipoprotein biosynthesis (diacylglyceryl transfer) (protein modification) in Desulfacinum hydrothermale DSM 13146.
